Organism: Laticauda laticaudata. Proteins placed by automatic annotation (unreviewed entries).

Member: 2-methoxy-6-polyprenyl-1,4-benzoquinol methylase (EC 2.1.1.201). Genes: COQ5 (A0A8C5RMK0)
  a 2-methoxy-6-(all-trans-polyprenyl)benzene-1,4-diol + S-adenosyl-L-methionine = a 5-methoxy-2-methyl-3-(all-trans-polyprenyl)benzene-1,4-diol + S-adenosyl-L-homocysteine + H(+) [RHEA:28286]
Member: 3-demethylubiquinol 3-O-methyltransferase (EC 2.1.1.64); polyprenyldihydroxybenzoate methyltransferase (EC 2.1.1.114). Genes: COQ3 (A0A8C5RMU0)
  a 3-demethylubiquinol + S-adenosyl-L-methionine = a ubiquinol + S-adenosyl-L-homocysteine + H(+) [RHEA:44380]
  a 3-demethylubiquinone + S-adenosyl-L-methionine = a ubiquinone + S-adenosyl-L-homocysteine [RHEA:81215]
  a 3,4-dihydroxy-5-(all-trans-polyprenyl)benzoate + S-adenosyl-L-methionine = a 4-hydroxy-3-methoxy-5-(all-trans-polyprenyl)benzoate + S-adenosyl-L-homocysteine + H(+) [RHEA:44452]
Member: 4-hydroxybenzoate polyprenyltransferase (EC 2.5.1.39). Genes: COQ2 (A0A8C5SJ70)
  an all-trans-polyprenyl diphosphate + 4-hydroxybenzoate = a 4-hydroxy-3-(all-trans-polyprenyl)benzoate + diphosphate [RHEA:44504]
  all-trans-decaprenyl diphosphate + 4-hydroxybenzoate = 4-hydroxy-3-(all-trans-decaprenyl)benzoate + diphosphate [RHEA:44564]
  all-trans-nonaprenyl diphosphate + 4-hydroxybenzoate = 4-hydroxy-3-(all-trans-nonaprenyl)benzoate + diphosphate [RHEA:17709]
Member: 4-hydroxybenzoate polyprenyltransferase (EC 2.5.1.39). Genes: UBIAD1 (A0A8C5RTH6)
  all-trans-decaprenyl diphosphate + 4-hydroxybenzoate = 4-hydroxy-3-(all-trans-decaprenyl)benzoate + diphosphate [RHEA:44564]
  menadiol + (2E,6E,10E)-geranylgeranyl diphosphate = menaquinol-4 + diphosphate [RHEA:74083]
Member: 2-methoxy-6-polyprenylphenol 4-hydroxylase (EC 1.14.15.46); 4-hydroxy-3-polyprenylbenzoate 5-hydroxylase (EC 1.14.15.45). Genes: COQ6 (A0A8C5WTM9)
  a 2-methoxy-6-(all-trans-polyprenyl)phenol + 2 reduced [2Fe-2S]-[ferredoxin] + O2 + 2 H(+) = a 2-methoxy-6-(all-trans-polyprenyl)benzene-1,4-diol + 2 oxidized [2Fe-2S]-[ferredoxin] + H2O [RHEA:81183]
  a 4-hydroxy-3-(all-trans-polyprenyl)benzoate + 2 reduced [2Fe-2S]-[ferredoxin] + O2 + 2 H(+) = a 3,4-dihydroxy-5-(all-trans-polyprenyl)benzoate + 2 oxidized [2Fe-2S]-[ferredoxin] + H2O [RHEA:81195]
Other members. Genes: COQ8A (A0A8C5S4K8), COQ9 (A0A8C5WR07)

Pathway: ubiquinone biosynthesis (cofactor biosynthesis) in Laticauda laticaudata.
